Organism: Olea europaea
Source: MapMan bin assignment (PLAZA 5.0)

Genes assigned to this bin (2):
- Oeu036009.4
- Oeu040847.2

MapMan bin: Nucleotide metabolism > deoxynucleotides > catabolism > dCMP deaminase
Identifier: 6.3.3.1
Parent bin: Nucleotide metabolism > deoxynucleotides > catabolism
